Fatty acid biosynthesis - Hoylesella buccalis
KEGG pathway pbuc00061
Organism: Hoylesella buccalis (Prokaryotes > Bacteria > Bacteroidota > Hoylesella)
Genes are placed on KEGG's reference pathway by orthology. The organism may not use every step.
Class: Metabolism > Lipid metabolism

Fatty acid biosynthesis, elongation (module M00083, complete in this genome)
1. Acetyl-[acyl-carrier protein] + Malonyl-[acyl-carrier protein] => Acetoacetyl-[acp]. Acetyl-[acyl-carrier protein] + Malonyl-[acyl-carrier protein] <=> Acetoacetyl-[acp] + CO2 + Acyl-carrier protein (R04355, EC 2.3.1.179). Catalysed by 3-oxoacyl-[acyl-carrier-protein] synthase II: fabF (LK429_04180).
2. Acetoacetyl-[acp] <=> (3R)-3-Hydroxybutanoyl-[acyl-carrier protein]. (3R)-3-Hydroxybutanoyl-[acyl-carrier protein] + NADP+ <=> Acetoacetyl-[acp] + NADPH + H+ (R04533, EC 1.1.1.100). Catalysed by 3-oxoacyl-[acyl-carrier protein] reductase: fabG (LK429_08400).
3. (3R)-3-Hydroxybutanoyl-[acyl-carrier protein] <=> But-2-enoyl-[acyl-carrier protein]. (3R)-3-Hydroxybutanoyl-[acyl-carrier protein] <=> But-2-enoyl-[acyl-carrier protein] + H2O (R04428, EC 4.2.1.59). Catalysed by UDP-3-O-[3-hydroxymyristoyl] N-acetylglucosamine deacetylase / 3-hydroxyacyl-[acyl-carrier-protein] dehydratase: LK429_11120.
4. But-2-enoyl-[acyl-carrier protein] <=> Butyryl-[acp]. Butyryl-[acp] + NAD+ <=> But-2-enoyl-[acyl-carrier protein] + NADH + H+ (R04429, EC 1.3.1.9). Catalysed by enoyl-[acyl-carrier protein] reductase I: LK429_06445. Alternatively: Butyryl-[acp] + NADP+ <=> But-2-enoyl-[acyl-carrier protein] + NADPH + H+ (R04430, EC 1.3.1.10). Catalysed by enoyl-[acyl-carrier protein] reductase I: LK429_06445.
5. Butyryl-[acp] + Malonyl-[acyl-carrier protein] => 3-Oxohexanoyl-[acp]. Butyryl-[acp] + Malonyl-[acyl-carrier protein] <=> 3-Oxohexanoyl-[acp] + CO2 + Acyl-carrier protein (R04952, EC 2.3.1.179). Catalysed by 3-oxoacyl-[acyl-carrier-protein] synthase II: fabF.
6. 3-Oxohexanoyl-[acp] <=> (3R)-3-Hydroxyhexanoyl-[acyl-carrier protein]. (3R)-3-Hydroxyhexanoyl-[acyl-carrier protein] + NADP+ <=> 3-Oxohexanoyl-[acp] + NADPH + H+ (R04953, EC 1.1.1.100). Catalysed by 3-oxoacyl-[acyl-carrier protein] reductase: fabG.
7. (3R)-3-Hydroxyhexanoyl-[acyl-carrier protein] <=> trans-Hex-2-enoyl-[acp]. (3R)-3-Hydroxyhexanoyl-[acyl-carrier protein] <=> trans-Hex-2-enoyl-[acp] + H2O (R04954, EC 4.2.1.59). Catalysed by UDP-3-O-[3-hydroxymyristoyl] N-acetylglucosamine deacetylase / 3-hydroxyacyl-[acyl-carrier-protein] dehydratase: LK429_11120.
8. trans-Hex-2-enoyl-[acp] <=> Hexanoyl-[acp]. Hexanoyl-[acp] + NAD+ <=> trans-Hex-2-enoyl-[acp] + NADH + H+ (R04955, EC 1.3.1.9). Catalysed by enoyl-[acyl-carrier protein] reductase I: LK429_06445. Alternatively: Hexanoyl-[acp] + NADP+ <=> trans-Hex-2-enoyl-[acp] + NADPH + H+ (R04956, EC 1.3.1.10). Catalysed by enoyl-[acyl-carrier protein] reductase I: LK429_06445.
9. Hexanoyl-[acp] + Malonyl-[acyl-carrier protein] => 3-Oxooctanoyl-[acp]. Hexanoyl-[acp] + Malonyl-[acyl-carrier protein] <=> 3-Oxooctanoyl-[acp] + CO2 + Acyl-carrier protein (R04957, EC 2.3.1.179). Catalysed by 3-oxoacyl-[acyl-carrier-protein] synthase II: fabF.
10. 3-Oxooctanoyl-[acp] <=> (3R)-3-Hydroxyoctanoyl-[acyl-carrier protein]. (3R)-3-Hydroxyoctanoyl-[acyl-carrier protein] + NADP+ <=> 3-Oxooctanoyl-[acp] + NADPH + H+ (R04536, EC 1.1.1.100). Catalysed by 3-oxoacyl-[acyl-carrier protein] reductase: fabG.
11. (3R)-3-Hydroxyoctanoyl-[acyl-carrier protein] <=> trans-Oct-2-enoyl-[acp]. (3R)-3-Hydroxyoctanoyl-[acyl-carrier protein] <=> trans-Oct-2-enoyl-[acp] + H2O (R04537, EC 4.2.1.59). Catalysed by UDP-3-O-[3-hydroxymyristoyl] N-acetylglucosamine deacetylase / 3-hydroxyacyl-[acyl-carrier-protein] dehydratase: LK429_11120.
12. trans-Oct-2-enoyl-[acp] <=> Octanoyl-[acp]. Octanoyl-[acp] + NAD+ <=> trans-Oct-2-enoyl-[acp] + NADH + H+ (R04958, EC 1.3.1.9). Catalysed by enoyl-[acyl-carrier protein] reductase I: LK429_06445. Alternatively: Octanoyl-[acp] + NADP+ <=> trans-Oct-2-enoyl-[acp] + NADPH + H+ (R04959, EC 1.3.1.10). Catalysed by enoyl-[acyl-carrier protein] reductase I: LK429_06445.
13. Octanoyl-[acp] + Malonyl-[acyl-carrier protein] => 3-Oxodecanoyl-[acp]. Octanoyl-[acp] + Malonyl-[acyl-carrier protein] <=> 3-Oxodecanoyl-[acp] + CO2 + Acyl-carrier protein (R04960, EC 2.3.1.179). Catalysed by 3-oxoacyl-[acyl-carrier-protein] synthase II: fabF.
14. 3-Oxodecanoyl-[acp] <=> (3R)-3-Hydroxydecanoyl-[acyl-carrier protein]. (3R)-3-Hydroxydecanoyl-[acyl-carrier protein] + NADP+ <=> 3-Oxodecanoyl-[acp] + NADPH (R04534, EC 1.1.1.100). Catalysed by 3-oxoacyl-[acyl-carrier protein] reductase: fabG.
15. (3R)-3-Hydroxydecanoyl-[acyl-carrier protein] <=> trans-Dec-2-enoyl-[acp]. (3R)-3-Hydroxydecanoyl-[acyl-carrier protein] <=> trans-Dec-2-enoyl-[acp] + H2O (R04535, EC 4.2.1.59). Catalysed by UDP-3-O-[3-hydroxymyristoyl] N-acetylglucosamine deacetylase / 3-hydroxyacyl-[acyl-carrier-protein] dehydratase: LK429_11120.
16. trans-Dec-2-enoyl-[acp] <=> Decanoyl-[acp]. Decanoyl-[acp] + NAD+ <=> trans-Dec-2-enoyl-[acp] + NADH + H+ (R04961, EC 1.3.1.9). Catalysed by enoyl-[acyl-carrier protein] reductase I: LK429_06445. Alternatively: Decanoyl-[acp] + NADP+ <=> trans-Dec-2-enoyl-[acp] + NADPH + H+ (R04962, EC 1.3.1.10). Catalysed by enoyl-[acyl-carrier protein] reductase I: LK429_06445.
17. Decanoyl-[acp] + Malonyl-[acyl-carrier protein] => 3-Oxododecanoyl-[acp]. Decanoyl-[acp] + Malonyl-[acyl-carrier protein] <=> 3-Oxododecanoyl-[acp] + CO2 + Acyl-carrier protein (R04963, EC 2.3.1.179). Catalysed by 3-oxoacyl-[acyl-carrier-protein] synthase II: fabF.
18. 3-Oxododecanoyl-[acp] <=> (3R)-3-Hydroxydodecanoyl-[acyl-carrier protein]. (3R)-3-Hydroxydodecanoyl-[acyl-carrier protein] + NADP+ <=> 3-Oxododecanoyl-[acp] + NADPH + H+ (R04964, EC 1.1.1.100). Catalysed by 3-oxoacyl-[acyl-carrier protein] reductase: fabG.
19. (3R)-3-Hydroxydodecanoyl-[acyl-carrier protein] <=> trans-Dodec-2-enoyl-[acp]. (3R)-3-Hydroxydodecanoyl-[acyl-carrier protein] <=> trans-Dodec-2-enoyl-[acp] + H2O (R04965, EC 4.2.1.59). Catalysed by UDP-3-O-[3-hydroxymyristoyl] N-acetylglucosamine deacetylase / 3-hydroxyacyl-[acyl-carrier-protein] dehydratase: LK429_11120.
20. trans-Dodec-2-enoyl-[acp] <=> Dodecanoyl-[acyl-carrier protein]. Dodecanoyl-[acyl-carrier protein] + NAD+ <=> trans-Dodec-2-enoyl-[acp] + NADH + H+ (R04724, EC 1.3.1.9). Catalysed by enoyl-[acyl-carrier protein] reductase I: LK429_06445. Alternatively: Dodecanoyl-[acyl-carrier protein] + NADP+ <=> trans-Dodec-2-enoyl-[acp] + NADPH + H+ (R04725, EC 1.3.1.10). Catalysed by enoyl-[acyl-carrier protein] reductase I: LK429_06445.
21. Dodecanoyl-[acyl-carrier protein] + Malonyl-[acyl-carrier protein] => 3-Oxotetradecanoyl-[acp]. Dodecanoyl-[acyl-carrier protein] + Malonyl-[acyl-carrier protein] <=> 3-Oxotetradecanoyl-[acp] + CO2 + Acyl-carrier protein (R04726, EC 2.3.1.179). Catalysed by 3-oxoacyl-[acyl-carrier-protein] synthase II: fabF.
22. 3-Oxotetradecanoyl-[acp] <=> (3R)-3-Hydroxytetradecanoyl-[acyl-carrier protein]. (3R)-3-Hydroxytetradecanoyl-[acyl-carrier protein] + NADP+ <=> 3-Oxotetradecanoyl-[acp] + NADPH + H+ (R04566, EC 1.1.1.100). Catalysed by 3-oxoacyl-[acyl-carrier protein] reductase: fabG.
23. (3R)-3-Hydroxytetradecanoyl-[acyl-carrier protein] <=> trans-Tetradec-2-enoyl-[acp]. (3R)-3-Hydroxytetradecanoyl-[acyl-carrier protein] <=> trans-Tetradec-2-enoyl-[acp] + H2O (R04568, EC 4.2.1.59). Catalysed by UDP-3-O-[3-hydroxymyristoyl] N-acetylglucosamine deacetylase / 3-hydroxyacyl-[acyl-carrier-protein] dehydratase: LK429_11120.
24. trans-Tetradec-2-enoyl-[acp] <=> Tetradecanoyl-[acp]. Tetradecanoyl-[acp] + NAD+ <=> trans-Tetradec-2-enoyl-[acp] + NADH + H+ (R04966, EC 1.3.1.9). Catalysed by enoyl-[acyl-carrier protein] reductase I: LK429_06445. Alternatively: Tetradecanoyl-[acp] + NADP+ <=> trans-Tetradec-2-enoyl-[acp] + NADPH + H+ (R04967, EC 1.3.1.10). Catalysed by enoyl-[acyl-carrier protein] reductase I: LK429_06445.
25. Tetradecanoyl-[acp] + Malonyl-[acyl-carrier protein] => 3-Oxohexadecanoyl-[acp]. Tetradecanoyl-[acp] + Malonyl-[acyl-carrier protein] <=> 3-Oxohexadecanoyl-[acp] + CO2 + Acyl-carrier protein (R04968, EC 2.3.1.179). Catalysed by 3-oxoacyl-[acyl-carrier-protein] synthase II: fabF.
26. 3-Oxohexadecanoyl-[acp] <=> (3R)-3-Hydroxypalmitoyl-[acyl-carrier protein]. (3R)-3-Hydroxypalmitoyl-[acyl-carrier protein] + NADP+ <=> 3-Oxohexadecanoyl-[acp] + NADPH + H+ (R04543, EC 1.1.1.100). Catalysed by 3-oxoacyl-[acyl-carrier protein] reductase: fabG.
27. (3R)-3-Hydroxypalmitoyl-[acyl-carrier protein] <=> trans-Hexadec-2-enoyl-[acp]. (3R)-3-Hydroxypalmitoyl-[acyl-carrier protein] <=> trans-Hexadec-2-enoyl-[acp] + H2O (R04544, EC 4.2.1.59). Catalysed by UDP-3-O-[3-hydroxymyristoyl] N-acetylglucosamine deacetylase / 3-hydroxyacyl-[acyl-carrier-protein] dehydratase: LK429_11120.
28. trans-Hexadec-2-enoyl-[acp] <=> Hexadecanoyl-[acp]. Hexadecanoyl-[acp] + NAD+ <=> trans-Hexadec-2-enoyl-[acp] + NADH + H+ (R04969, EC 1.3.1.9). Catalysed by enoyl-[acyl-carrier protein] reductase I: LK429_06445. Alternatively: Hexadecanoyl-[acp] + NADP+ <=> trans-Hexadec-2-enoyl-[acp] + NADPH + H+ (R04970, EC 1.3.1.10). Catalysed by enoyl-[acyl-carrier protein] reductase I: LK429_06445.

Fatty acid biosynthesis, initiation (module M00082, partly present)
1. Acetyl-CoA <=> Malonyl-CoA. Reaction R00742. No gene is listed for this step.
2. Malonyl-CoA => Malonyl-[acyl-carrier protein]. Malonyl-CoA + Acyl-carrier protein <=> CoA + Malonyl-[acyl-carrier protein] (R01626, EC 2.3.1.39). Catalysed by [acyl-carrier-protein] S-malonyltransferase: fabD (LK429_00660).
3. From the substrate of step 1: Acetyl-CoA => Acetyl-[acyl-carrier protein]. Reaction R01624. No gene is listed for this step.
4. Acetyl-[acyl-carrier protein] + Malonyl-[acyl-carrier protein] => Acetoacetyl-[acp]. Reaction R04355 (fabF), as in step 1 of module M00083.
* Alternative to steps 3-4: Acetyl-CoA + Malonyl-[acyl-carrier protein] => Acetoacetyl-[acp]. Acetyl-CoA + Malonyl-[acyl-carrier protein] <=> Acetoacetyl-[acp] + CoA + CO2 (R10707, EC 2.3.1.180). Catalysed by 3-oxoacyl-[acyl-carrier-protein] synthase III: LK429_05645.

Further reactions
* Hexadecanoic acid => Palmitoyl-CoA. ATP + Hexadecanoic acid + CoA <=> AMP + Palmitoyl-CoA + Diphosphate (R01280, EC 6.2.1.3). Catalysed by long-chain-fatty-acid---CoA ligase: LK429_07040, LK429_11440.
* Acyl-[acyl-carrier protein] + Malonyl-[acyl-carrier protein] => 3-Oxoacyl-[acyl-carrier protein]. Acyl-[acyl-carrier protein] + Malonyl-[acyl-carrier protein] <=> 3-Oxoacyl-[acyl-carrier protein] + CO2 + Acyl-carrier protein (R02768, EC 2.3.1.179). Catalysed by 3-oxoacyl-[acyl-carrier-protein] synthase II: fabF.
* 3-Oxoacyl-[acyl-carrier protein] <=> (3R)-3-Hydroxyacyl-[acyl-carrier protein]. (3R)-3-Hydroxyacyl-[acyl-carrier protein] + NADP+ <=> 3-Oxoacyl-[acyl-carrier protein] + NADPH + H+ (R02767, EC 1.1.1.100). Catalysed by 3-oxoacyl-[acyl-carrier protein] reductase: fabG.
* (3R)-3-Hydroxyacyl-[acyl-carrier protein] <=> trans-2,3-Dehydroacyl-[acyl-carrier protein]. (3R)-3-Hydroxyacyl-[acyl-carrier protein] <=> trans-2,3-Dehydroacyl-[acyl-carrier protein] + H2O (R10208, EC 4.2.1.59). Catalysed by UDP-3-O-[3-hydroxymyristoyl] N-acetylglucosamine deacetylase / 3-hydroxyacyl-[acyl-carrier-protein] dehydratase: LK429_11120.
* trans-2,3-Dehydroacyl-[acyl-carrier protein] <=> Acyl-[acyl-carrier protein]. Acyl-[acyl-carrier protein] + NAD+ <=> trans-2,3-Dehydroacyl-[acyl-carrier protein] + NADH + H+ (R01403, EC 1.3.1.9). Catalysed by enoyl-[acyl-carrier protein] reductase I: LK429_06445.
* trans-2,3-Dehydroacyl-[acyl-carrier protein] <=> Acyl-[acyl-carrier protein]. Acyl-[acyl-carrier protein] + NADP+ <=> trans-2,3-Dehydroacyl-[acyl-carrier protein] + NADPH + H+ (R01404, EC 1.3.1.10). Catalysed by enoyl-[acyl-carrier protein] reductase I: LK429_06445.
* Hexadecanoyl-[acp] + Malonyl-[acyl-carrier protein] => 3-Oxostearoyl-[acp]. Hexadecanoyl-[acp] + Malonyl-[acyl-carrier protein] <=> 3-Oxostearoyl-[acp] + Acyl-carrier protein + CO2 (R07762, EC 2.3.1.179). Catalysed by 3-oxoacyl-[acyl-carrier-protein] synthase II: fabF.
* 3-Oxostearoyl-[acp] <=> (3R)-3-Hydroxyoctadecanoyl-[acyl-carrier protein]. 3-Oxostearoyl-[acp] + NADPH + H+ <=> (3R)-3-Hydroxyoctadecanoyl-[acyl-carrier protein] + NADP+ (R07763, EC 1.1.1.100). Catalysed by 3-oxoacyl-[acyl-carrier protein] reductase: fabG.
* (2E)-Octadecenoyl-[acp] <=> Octadecanoyl-[acyl-carrier protein]. (2E)-Octadecenoyl-[acp] + NADH + H+ <=> Octadecanoyl-[acyl-carrier protein] + NAD+ (R07765, EC 1.3.1.9). Catalysed by enoyl-[acyl-carrier protein] reductase I: LK429_06445.
* Long-chain fatty acid => Long-chain acyl-CoA. ATP + Long-chain fatty acid + CoA <=> AMP + Diphosphate + Long-chain acyl-CoA (R00390, EC 6.2.1.3). Catalysed by long-chain-fatty-acid---CoA ligase: LK429_07040, LK429_11440.

Other genes on the map
* LK429_04185: acyl carrier protein [K02078]

Modules complete in this genome
* beta-Oxidation, acyl-CoA synthesis (M00086)
* Fatty acid biosynthesis, elongation (M00083)
